L-serine biosynthesis in Lysinibacillus halotolerans

Class: Amino-acid biosynthesis. Proteins placed by automatic annotation (unreviewed entries).

Sub-pathway: L-serine from 3-phospho-D-glycerate
Step 1 of 3: phosphoglycerate dehydrogenase (EC 1.1.1.95); 2-oxoglutarate reductase (EC 1.1.1.399). Genes: EC501_03325 (A0A3M8HEV7)
  (2R)-3-phosphoglycerate + NAD(+) = 3-phosphooxypyruvate + NADH + H(+) [RHEA:12641]
  (R)-2-hydroxyglutarate + NAD(+) = 2-oxoglutarate + NADH + H(+) [RHEA:49612]
Step 2 of 3: phosphoserine transaminase (EC 2.6.1.52). Genes: serC (EC501_01965, A0A3M8HGA4)
  O-phospho-L-serine + 2-oxoglutarate = 3-phosphooxypyruvate + L-glutamate [RHEA:14329]
  4-(phosphooxy)-L-threonine + 2-oxoglutarate = (R)-3-hydroxy-2-oxo-4-phosphooxybutanoate + L-glutamate [RHEA:16573]
